Gluconeogenesis in Blautia pseudococcoides

Class: Carbohydrate biosynthesis. Proteins placed by automatic annotation (unreviewed entries).

Member: fructose-bisphosphatase (EC 3.1.3.11). Genes: fbp (A4V09_09705, A0A1C7IB17)
  beta-D-fructose 1,6-bisphosphate + H2O = beta-D-fructose 6-phosphate + phosphate [RHEA:11064]
Member: glucose-6-phosphate isomerase (EC 5.3.1.9). Genes: pgi (A4V09_21870, A0A1C7IEM2)
  alpha-D-glucose 6-phosphate = beta-D-fructose 6-phosphate [RHEA:11816]
Member: triose-phosphate isomerase (EC 5.3.1.1). Genes: tpiA (A4V09_03940, A0A1C7I5X9), A4V09_20595 (A0A1C7IIH8)
  D-glyceraldehyde 3-phosphate = dihydroxyacetone phosphate [RHEA:18585]
Member: phosphoenolpyruvate carboxykinase (ATP) (EC 4.1.1.49). Genes: A4V09_08415 (A0A1C7I7Z7)
  oxaloacetate + ATP = phosphoenolpyruvate + ADP + CO2 [RHEA:18617]
Member: L-serine ammonia-lyase (EC 4.3.1.17). Genes: A4V09_04110 (A0A1C7I5Q2)
  L-serine = pyruvate + NH4(+) [RHEA:19169]
